Pathway: beta-Lactam resistance - Heyndrickxia sporothermodurans
KEGG pathway hspo01501
Organism: Heyndrickxia sporothermodurans (Prokaryotes > Bacteria > Bacilli > Heyndrickxia)
Genes are placed on KEGG's reference pathway by orthology. The organism may not use every step.
Only part of this genome's gene assignments is listed here.
Class: Human Diseases > Drug resistance: antimicrobial

Interactions and regulation (reference wiring, genes placed by orthology):
- beta-Lactam antibiotics inhibits JGZ69_14690 [pbp1b] and JGZ69_00405 [pbp2A].
- beta-Lactam antibiotics indirectly activates JGZ69_10425 [oppA] group (JGZ69_10425 [oppA], JGZ69_04370 [oppC], JGZ69_10400 [oppC], JGZ69_09785 [oppD]).

Genes:
- JGZ69_14690: hypothetical protein [K03693]
- JGZ69_00405: PBP1A family penicillin-binding protein [K12555; EC 2.4.99.28, 3.4.16.4]
- JGZ69_10425: peptide ABC transporter substrate-binding protein [K15580]
- JGZ69_04370: ABC transporter permease [K15582]
- JGZ69_10400: ABC transporter permease [K15582]
- JGZ69_09785: ABC transporter ATP-binding protein [K15583]
